Menaquinone biosynthesis in Starkeya nomas

Class: Quinol/quinone metabolism. Proteins placed by automatic annotation (unreviewed entries).

Sub-pathway: menaquinol from 1,4-dihydroxy-2-naphthoate
Step 2 of 2: demethylmenaquinone methyltransferase (EC 2.1.1.163); 2-methoxy-6-polyprenyl-1,4-benzoquinol methylase (EC 2.1.1.201). Genes: ubiE_1 (STARVERO_00244, A0A5S9NDS8)
  a 2-demethylmenaquinol + S-adenosyl-L-methionine = a menaquinol + S-adenosyl-L-homocysteine + H(+) [RHEA:42640]
  a 2-methoxy-6-(all-trans-polyprenyl)benzene-1,4-diol + S-adenosyl-L-methionine = a 5-methoxy-2-methyl-3-(all-trans-polyprenyl)benzene-1,4-diol + S-adenosyl-L-homocysteine + H(+) [RHEA:28286]
